# Monobactam biosynthesis - Amylibacter sp. IMCC11727
KEGG pathway amyl00261
Organism: Amylibacter sp. IMCC11727 (Prokaryotes > Bacteria > Alphaproteobacteria > Amylibacter)
Projected from a reference pathway through KEGG orthologs, so not all of it need apply to this organism.
Only part of this genome's gene assignments is listed here.
Class: Metabolism > Biosynthesis of other secondary metabolites

## Reactions
  (2S,4S)-4-Hydroxy-2,3,4,5-tetrahydrodipicolinate => 2,3,4,5-Tetrahydrodipicolinate. 2,3,4,5-Tetrahydrodipicolinate + NAD+ + H2O <=> (2S,4S)-4-Hydroxy-2,3,4,5-tetrahydrodipicolinate + NADH + H+ (R04198, EC 1.17.1.8). Catalysed by 4-hydroxy-tetrahydrodipicolinate reductase: dapB (QBD29_04035).
  (2S,4S)-4-Hydroxy-2,3,4,5-tetrahydrodipicolinate => 2,3,4,5-Tetrahydrodipicolinate. 2,3,4,5-Tetrahydrodipicolinate + NADP+ + H2O <=> (2S,4S)-4-Hydroxy-2,3,4,5-tetrahydrodipicolinate + NADPH + H+ (R04199, EC 1.17.1.8). Catalysed by 4-hydroxy-tetrahydrodipicolinate reductase: dapB.
